# Pantothenate and CoA biosynthesis - Candidatus Walczuchella monophlebidarum
KEGG pathway elv00770
Organism: Candidatus Walczuchella monophlebidarum (Prokaryotes > Bacteria > Bacteroidota > Walczuchella)
Derived from the reference map by orthology, which does not show that the pathway is active here.
Only part of this genome's gene assignments is listed here.
Class: Metabolism > Metabolism of cofactors and vitamins

[Reactions]
* Pyruvate => (S)-2-Acetolactate. (S)-2-Acetolactate + CO2 <=> 2 Pyruvate (R00226, EC 2.2.1.6). Catalysed by acetolactate synthase I/II/III large subunit: ilvB (FNIIJ_146).
* (S)-2-Acetolactate => (R)-2,3-Dihydroxy-3-methylbutanoate. (R)-2,3-Dihydroxy-3-methylbutanoate + NADP+ <=> (S)-2-Acetolactate + NADPH + H+ (R04439, EC 1.1.1.86). Catalysed by ketol-acid reductoisomerase: ilvC (FNIIJ_144).
* (R)-2,3-Dihydroxy-3-methylbutanoate => 3-Methyl-2-oxobutanoic acid. (R)-2,3-Dihydroxy-3-methylbutanoate <=> 3-Methyl-2-oxobutanoic acid + H2O (R04441, EC 4.2.1.9). Catalysed by dihydroxy-acid dehydratase: ilvD (FNIIJ_147).
